MapMan bin: Coenzyme metabolism > tetrahydrofolate metabolism > gamma-glutamyl hydrolase (GGH)
Species: Lolium perenne
Database: MapMan bin assignment (PLAZA 5.0)
Identifier: 7.5.8
Parent bin: Coenzyme metabolism > tetrahydrofolate metabolism

Genes assigned to this bin (1):
- V3.Lp_chr1_0G17586
